Organism: Sulfurospirillum barnesii SES-3. Proteins placed by automatic annotation (unreviewed entries).

Sub-pathway: N(2)-acetyl-L-ornithine from L-glutamate
Step 1 of 4: amino-acid N-acetyltransferase (EC 2.3.1.1); glutamate N-acetyltransferase (EC 2.3.1.35). Genes: argJ (Sulba_1676, I3XYE0)
  L-glutamate + acetyl-CoA = N-acetyl-L-glutamate + CoA + H(+) [RHEA:24292]
  N(2)-acetyl-L-ornithine + L-glutamate = N-acetyl-L-glutamate + L-ornithine [RHEA:15349]
Step 2 of 4: acetylglutamate kinase (EC 2.7.2.8). Genes: argB (Sulba_1413, I3XXM8)
  N-acetyl-L-glutamate + ATP = N-acetyl-L-glutamyl 5-phosphate + ADP [RHEA:14629]
Step 3 of 4: N-acetyl-gamma-glutamyl-phosphate reductase (EC 1.2.1.38). Genes: argC (Sulba_0220, I3XUC3)
  N-acetyl-L-glutamate 5-semialdehyde + phosphate + NADP(+) = N-acetyl-L-glutamyl 5-phosphate + NADPH + H(+) [RHEA:21588]

Sub-pathway: carbamoyl phosphate from bicarbonate
Step 1 of 1: carbamoyl-phosphate synthase (glutamine-hydrolyzing) (EC 6.3.5.5). Genes: carA (Sulba_2037, I3XZE2)
  hydrogencarbonate + L-glutamine + 2 ATP + H2O = carbamoyl phosphate + L-glutamate + 2 ADP + phosphate + 2 H(+) [RHEA:18633]
  L-glutamine + H2O = L-glutamate + NH4(+) [RHEA:15889]
Step 1 of 1: carbamoyl-phosphate synthase (glutamine-hydrolyzing) (EC 6.3.5.5); carbamoyl-phosphate synthase (ammonia) (EC 6.3.4.16). Genes: carB (Sulba_0206, I3XUA9)
  hydrogencarbonate + L-glutamine + 2 ATP + H2O = carbamoyl phosphate + L-glutamate + 2 ADP + phosphate + 2 H(+) [RHEA:18633]
  hydrogencarbonate + NH4(+) + 2 ATP = carbamoyl phosphate + 2 ADP + phosphate + 2 H(+) [RHEA:18029]

Sub-pathway: L-arginine from L-ornithine and carbamoyl phosphate
Step 2 of 3: argininosuccinate synthase (EC 6.3.4.5). Genes: argG (Sulba_1237, I3XX57)
  L-citrulline + L-aspartate + ATP = 2-(N(omega)-L-arginino)succinate + AMP + diphosphate + H(+) [RHEA:10932]
Step 3 of 3: argininosuccinate lyase (EC 4.3.2.1). Genes: argH (Sulba_0662, I3XVJ5)
  2-(N(omega)-L-arginino)succinate = fumarate + L-arginine [RHEA:24020]

Pathway: L-arginine biosynthesis (amino-acid biosynthesis) in Sulfurospirillum barnesii SES-3.
